Molybdopterin biosynthesis in Trichoderma harzianum CBS 226.95

Class: Cofactor biosynthesis. Proteins placed by automatic annotation (unreviewed entries).

Member: molybdopterin synthase (EC 2.8.1.12). Genes: cnxH (M431DRAFT_20168, A0A2T3ZZJ6)
  2 [molybdopterin-synthase sulfur-carrier protein]-C-terminal-Gly-aminoethanethioate + cyclic pyranopterin phosphate + H2O = molybdopterin + 2 [molybdopterin-synthase sulfur-carrier protein]-C-terminal Gly-Gly + 2 H(+) [RHEA:26333]
Member: molybdopterin molybdotransferase (EC 2.10.1.1); molybdopterin adenylyltransferase (EC 2.7.7.75). Genes: M431DRAFT_1154 (A0A2T4AW83)
  adenylyl-molybdopterin + molybdate = Mo-molybdopterin + AMP + H(+) [RHEA:35047]
  molybdopterin + ATP + H(+) = adenylyl-molybdopterin + diphosphate [RHEA:31331]
Member: molybdopterin-synthase adenylyltransferase (EC 2.7.7.80); molybdopterin synthase sulfurtransferase (EC 2.8.1.11). Genes: uba4 (M431DRAFT_482727, A0A2T4A9W4)
  [molybdopterin-synthase sulfur-carrier protein]-C-terminal Gly-Gly + ATP + H(+) = [molybdopterin-synthase sulfur-carrier protein]-C-terminal Gly-Gly-AMP + diphosphate [RHEA:43616]
  [molybdopterin-synthase sulfur-carrier protein]-C-terminal Gly-Gly-AMP + S-sulfanyl-L-cysteinyl-[cysteine desulfurase] + AH2 = [molybdopterin-synthase sulfur-carrier protein]-C-terminal-Gly-aminoethanethioate + L-cysteinyl-[cysteine desulfurase] + A + AMP + 2 H(+) [RHEA:48612]
Member: cyclic pyranopterin monophosphate synthase (EC 4.6.1.17); GTP 3',8-cyclase (EC 4.1.99.22). Genes: M431DRAFT_503946 (A0A2T4APJ7)
  (8S)-3',8-cyclo-7,8-dihydroguanosine 5'-triphosphate = cyclic pyranopterin phosphate + diphosphate [RHEA:49580]
  GTP + AH2 + S-adenosyl-L-methionine = (8S)-3',8-cyclo-7,8-dihydroguanosine 5'-triphosphate + 5'-deoxyadenosine + L-methionine + A + H(+) [RHEA:49576]
Other members. Genes: cnxG (M431DRAFT_344665, A0A2T4AKX7)
